Organism: Marinobacter panjinensis. Proteins placed by automatic annotation (unreviewed entries).

Sub-pathway: D-ribose 5-phosphate from D-ribulose 5-phosphate (non-oxidative stage)
Step 1 of 1: ribose-5-phosphate isomerase (EC 5.3.1.6). Genes: rpiA (FDP08_10135, A0A4U6R421)
  aldehydo-D-ribose 5-phosphate = D-ribulose 5-phosphate [RHEA:14657]

Sub-pathway: D-glyceraldehyde 3-phosphate and beta-D-fructose 6-phosphate from D-ribose 5-phosphate and D-xylulose 5-phosphate (non-oxidative stage)
Step 2 of 3: transaldolase (EC 2.2.1.2). Genes: tal (FDP08_05040, A0A4U6R5D4)
  D-sedoheptulose 7-phosphate + D-glyceraldehyde 3-phosphate = D-erythrose 4-phosphate + beta-D-fructose 6-phosphate [RHEA:17053]

Sub-pathway: D-ribulose 5-phosphate from D-glucose 6-phosphate (oxidative stage)
Step 1 of 3: glucose-6-phosphate dehydrogenase (NADP(+)) (EC 1.1.1.49); glucose-6-phosphate dehydrogenase [NAD(P)(+)] (EC 1.1.1.363). Genes: zwf (FDP08_04550, A0A4U6R1N3)
  D-glucose 6-phosphate + NADP(+) = 6-phospho-D-glucono-1,5-lactone + NADPH + H(+) [RHEA:15841]
Step 2 of 3: 6-phosphogluconolactonase (EC 3.1.1.31). Genes: pgl (FDP08_04545, A0A4U6R7M9)
  6-phospho-D-glucono-1,5-lactone + H2O = 6-phospho-D-gluconate + H(+) [RHEA:12556]

Pathway: pentose phosphate pathway (carbohydrate degradation) in Marinobacter panjinensis.
